Organism: Eragrostis curvula
Source: MapMan bin assignment (PLAZA 5.0)

FLS2-BAK1 flagellin receptor complex (11):
EJB05_03814 EJB05_07180 EJB05_09437 EJB05_09444 EJB05_19015 EJB05_21130 EJB05_37653 EJB05_38319 EJB05_51497 EJB05_55128 EJB05_56479

Protein kinase (3):
EJB05_23539, EJB05_23548, EJB05_08124

Protein kinase (3):
EJB05_22171, EJB05_22196, EJB05_46806

MapMan bin: External stimuli response > pathogen > pattern-triggered immunity (PTI) network > bacterial elicitor response
Identifier: 26.9.1.1
Parent bin: External stimuli response > pathogen > pattern-triggered immunity (PTI) network
Child terms with annotated genes: External stimuli response > pathogen > pattern-triggered immunity (PTI) network > bacterial elicitor response > FLS2-BAK1 flagellin receptor complex (11); External stimuli response > pathogen > pattern-triggered immunity (PTI) network > bacterial elicitor response > protein kinase (BSK1) (3); External stimuli response > pathogen > pattern-triggered immunity (PTI) network > bacterial elicitor response > protein kinase (PCRK) (3)
